MapMan bin: Protein biosynthesis > ribosome biogenesis > rRNA biosynthesis > post-transcriptional rRNA modification > methylation > C/D small nucleolar ribonucleoprotein (snoRNP) rRNA methylation complex > methyltransferase component Nop1/fibrillarin
Species: Sorghum bicolor
Database: MapMan bin assignment (PLAZA 5.0)
Identifier: 17.1.1.2.1.5.1
Parent bin: Protein biosynthesis > ribosome biogenesis > rRNA biosynthesis > post-transcriptional rRNA modification > methylation > C/D small nucleolar ribonucleoprotein (snoRNP) rRNA methylation complex

Genes assigned to this bin (2):
- LOC8059696 (probable mediator of RNA polymerase II transcription subunit 36b)
- LOC8065563 (probable mediator of RNA polymerase II transcription subunit 36b)
